Calvin cycle in Fuscibacter oryzae

Class: Carbohydrate biosynthesis. Proteins placed by automatic annotation (unreviewed entries).

Member: fructose-bisphosphate aldolase (EC 4.1.2.13). Genes: JI744_08500 (A0A8J7MNJ6)
  beta-D-fructose 1,6-bisphosphate = D-glyceraldehyde 3-phosphate + dihydroxyacetone phosphate [RHEA:14729]
